L-alanine degradation via transaminase pathway in Aspergillus flavus NRRL3357

Class: Amino-acid degradation. Proteins placed by automatic annotation (unreviewed entries).

Other members. Genes: F9C07_3019 (A0A7U2QRV9)
